MapMan bin: Vesicle trafficking > post-Golgi trafficking > clathrin coated vesicle (CCV) machinery > AP-3 cargo adaptor complex > medium subunit mu (AP3M)
Species: Tarenaya hassleriana
Database: MapMan bin assignment (PLAZA 5.0)
Identifier: 22.3.1.4.3
Parent bin: Vesicle trafficking > post-Golgi trafficking > clathrin coated vesicle (CCV) machinery > AP-3 cargo adaptor complex

Genes assigned to this bin (1):
- THA.LOC104820554
